Cell wall organisation > pectin > modification and degradation > polygalacturonase activities > polygalacturonase (PGX1)
Brachypodium distachyon, MapMan bin assignment (PLAZA 5.0)

Identifier: 21.3.5.1.3
Parent bin: Cell wall organisation > pectin > modification and degradation > polygalacturonase activities

Genes assigned to this bin (1):
- LOC100821108 (polygalacturonase At1g48100)
